Organism: Fusarium venenatum. Proteins placed by automatic annotation (unreviewed entries).

Other members. Genes: A0A2L2SW64, A0A2L2TBM2

Pathway: glycerol degradation via glycerol kinase pathway (polyol metabolism) in Fusarium venenatum.
